# Methane metabolism - Halorubrum trapanicum MBLA0071
KEGG pathway htp00680
Organism: Halorubrum trapanicum MBLA0071
The steps and any description are KEGG's general ones. This genome's genes are matched to them by orthology.
Only part of this genome's gene assignments is listed here.
Class: Metabolism > Energy metabolism

## Reactions
Coenzyme M 7-mercaptoheptanoylthreonine-phosphate heterodisulfide => Coenzyme B + Coenzyme M. Coenzyme B + Coenzyme M + 2 Reduced ferredoxin + 2 CO2 + 2 H+ <=> Coenzyme M 7-mercaptoheptanoylthreonine-phosphate heterodisulfide + 2 Oxidized ferredoxin + 2 Formate (R11944, EC 1.8.98.6). Catalysed by formate dehydrogenase (coenzyme F420) alpha subunit: fdhF (ACOZ36_08050).
(2S)-Lactyl-2-diphospho-5'-guanosine + 7,8-Didemethyl-8-hydroxy-5-deazariboflavin => Coenzyme F420-0. 7,8-Didemethyl-8-hydroxy-5-deazariboflavin + (2S)-Lactyl-2-diphospho-5'-guanosine <=> Coenzyme F420-0 + GMP (R09398, EC 2.7.8.28). Catalysed by LPPG:FO 2-phospho-L-lactate transferase: cofD (ACOZ36_11145).
L-Tyrosine => Tyramine. L-Tyrosine <=> Tyramine + CO2 (R00736, EC 4.1.1.25). Catalysed by tyrosine decarboxylase / aspartate 1-decarboxylase: mfnA (ACOZ36_02045).
O-Phospho-L-serine => L-Serine. O-Phospho-L-serine + H2O <=> L-Serine + Orthophosphate (R00582, EC 3.1.3.3). Catalysed by phosphoserine phosphatase: serB (ACOZ36_12820).
Enolpyruvoyl-2-diphospho-5'-guanosine + 7,8-Didemethyl-8-hydroxy-5-deazariboflavin => Dehydro coenzyme F420-0. Enolpyruvoyl-2-diphospho-5'-guanosine + 7,8-Didemethyl-8-hydroxy-5-deazariboflavin <=> GMP + Dehydro coenzyme F420-0 (R12648, EC 2.7.8.28). Catalysed by LPPG:FO 2-phospho-L-lactate transferase: cofD.
Formate => CO2. Formate + Coenzyme F420 <=> CO2 + Reduced coenzyme F420 (R10797, EC 1.17.98.3). Catalysed by formate dehydrogenase (coenzyme F420) alpha subunit: fdhF.
